Amino acid metabolism > biosynthesis > serine family > non-photorespiratory serine > phosphoglycerate dehydrogenase
Triticum turgidum, MapMan bin assignment (PLAZA 5.0)

Identifier: 4.1.4.1.1
Parent bin: Amino acid metabolism > biosynthesis > serine family > non-photorespiratory serine

Genes assigned to this bin (6):
TRITD1Av1G141680, TRITD1Bv1G134810, TRITD2Av1G274050, TRITD3Av1G058460, TRITD7Av1G259410, TRITD7Bv1G209740
